Organism: Chenopodium quinoa
Source: MapMan bin assignment (MapMan store resource 546)

Factor (1):
aur62040490-ra

Factor (6):
aur62021307-ra, aur62019097-ra, aur62033391-ra, aur62011018-ra, aur62014354-ra, aur62033226-ra

Modulator (2):
aur62030025-ra, aur62002607-ra

Modulator (1):
aur62032297-ra

Modulator (2):
aur62006007-ra, aur62035619-ra

H3 reader (4):
aur62005912-ra, aur62022395-ra, aur62028153-ra, aur62034305-ra

H3 demethylase (2):
aur62002212-ra, aur62015487-ra

MapMan bin: Chromatin organisation > post-translational histone modification > histone methylation > lysine methylation > class-I histone methyltransferase activities > PRC2 histone methylation complex > associated protein factors
Identifier: 12.3.1.1.2.1.2
Parent bin: Chromatin organisation > post-translational histone modification > histone methylation > lysine methylation > class-I histone methyltransferase activities > PRC2 histone methylation complex
Child terms with annotated genes: Chromatin organisation > post-translational histone modification > histone methylation > lysine methylation > class-I histone methyltransferase activities > PRC2 histone methylation complex > associated protein factors > PRC2-recruiting factor (TRB) (1); Chromatin organisation > post-translational histone modification > histone methylation > lysine methylation > class-I histone methyltransferase activities > PRC2 histone methylation complex > associated protein factors > PRC2-VRN-interacting factor (VIN3/VEL) (6); Chromatin organisation > post-translational histone modification > histone methylation > lysine methylation > class-I histone methyltransferase activities > PRC2 histone methylation complex > associated protein factors > chromatin-silencing modulator (BLI) (2); Chromatin organisation > post-translational histone modification > histone methylation > lysine methylation > class-I histone methyltransferase activities > PRC2 histone methylation complex > associated protein factors > chromatin-silencing modulator (ALP1) (1); Chromatin organisation > post-translational histone modification > histone methylation > lysine methylation > class-I histone methyltransferase activities > PRC2 histone methylation complex > associated protein factors > chromatin-silencing modulator (ALP2) (2); Chromatin organisation > post-translational histone modification > histone methylation > lysine methylation > class-I histone methyltransferase activities > PRC2 histone methylation complex > associated protein factors > histone H3 methylation reader (PWO) (4); Chromatin organisation > post-translational histone modification > histone methylation > lysine methylation > class-I histone methyltransferase activities > PRC2 histone methylation complex > associated protein factors > histone H3 demethylase (ICU11/CP) (2)
